2-deoxy-D-ribose 1-phosphate degradation in Plasmodium vivax Sal-1

Class: Carbohydrate degradation. Proteins placed by automatic annotation (unreviewed entries).

Other members. Genes: PVX_001945 (A5KCF8)
